Morphine addiction - Tachyglossus aculeatus (Australian echidna)
KEGG pathway tacu05032
Organism: Tachyglossus aculeatus (Australian echidna) (Eukaryotes > Animals > Mammals > Monotremata)
Genes are placed on KEGG's reference pathway by orthology. The organism may not use every step.
Only part of this genome's gene assignments is listed here.
Class: Human Diseases > Substance dependence

[Interactions and regulation (reference wiring, genes placed by orthology)]
  4-Aminobutanoate activates GABRA1 group (GABRA1, GABRA6, GABRA3, GABRA5, GABRA4, GABRA2, GABRB2, GABRB3, GABRG2, GABRG3, GABRG1, GABRD, GABRE, GABRQ, GABRP, GABRR1, 119940860 [GABRR]) and GABBR1/GABBR2.
  GABBR1/GABBR2 activates GNAI1 group (GNAI1, GNAI3, GNAI2, GNAO1, GNB1, GNB2, GNB5, GNG3, GNG4, GNG5, GNG7, GNG8, GNG10, GNG12, GNG14, GNG13, GNGT1, GNGT2, 119919731 [GNG11]).
  GNAI1 group activates KCNJ6.
  Morphine sulfate (USP)/Morphine hydrochloride hydrate (JP19)/Morphine (BAN) activates OPRM1.
  OPRM1 activates GNAI1 group.
  GNAI1 group activates KCNJ3 group (KCNJ3, KCNJ6, KCNJ9, KCNJ5).
  GNAI1 group inhibits ADCY1 group (ADCY1, ADCY2, ADCY3, ADCY4, ADCY5, ADCY6, ADCY7, ADCY8, ADCY9) and CACNA1A/CACNA1B.
  ADCY1 group activates 3',5'-Cyclic AMP.
  3',5'-Cyclic AMP activates PRKACB/PRKACA.
  GRK3 group (GRK3, GRK2, GRK4, GRK5, GRK6) activates OPRM1 by phosphorylation.
  GNAI1 group activates ADCY1 group.
  PRKACB/PRKACA activates GNAI1 group by phosphorylation.
  Dopamine activates DRD1.
  ARRB1/ARRB2 binds OPRM1.
  PRKCA/PRKCB/PRKCG activates ADCY1 group.
  PRKCA/PRKCB/PRKCG activates GNAI1 group by phosphorylation.
  Adenosine activates ADORA1.

[Genes]
  GRK3 (119942378): beta-adrenergic-receptor kinase [K00910; EC 2.7.11.15]
  GRK2 (119943801): beta-adrenergic-receptor kinase [K00910; EC 2.7.11.15]
  PRKCA (119937530): classical protein kinase C alpha type [K02677; EC 2.7.11.13]
  DRD1 (119919460): dopamine receptor D1 [K04144]
  OPRM1 (119946931): mu-type opioid receptor [K04215]
  ADORA1 (119930606): adenosine receptor A1 [K04265]
  CACNA1A (119949595): voltage-dependent calcium channel P/Q type alpha-1A [K04344]
  PRKACB (119927388): protein kinase A [K04345; EC 2.7.11.11]
  PRKACA (119950232): protein kinase A [K04345; EC 2.7.11.11]
  GNG12 (119933708): guanine nucleotide-binding protein G(I)/G(S)/G(O) subunit gamma-12 [K04347]
  GNG14 (119949559): guanine nucleotide-binding protein G(I)/G(S)/G(O) subunit gamma-12 [K04347]
  ARRB1 (119945733): beta-arrestin [K04439]
  ARRB2 (119947038): beta-arrestin [K04439]
  GNAO1 (119934006): guanine nucleotide-binding protein G(o) subunit alpha [K04534]
  GNB1 (119928231): guanine nucleotide-binding protein G(I)/G(S)/G(T) subunit beta-1 [K04536]
  GNB2 (119946854): guanine nucleotide-binding protein G(I)/G(S)/G(T) subunit beta-2 [K04537]
  GNB5 (119931694): guanine nucleotide-binding protein subunit beta-5 [K04539]
  GNG3 (119943617): guanine nucleotide-binding protein G(I)/G(S)/G(O) subunit gamma-3 [K04540]
  GNG4 (119940923): guanine nucleotide-binding protein G(I)/G(S)/G(O) subunit gamma-4 [K04541]
  GNG5 (119926949): guanine nucleotide-binding protein G(I)/G(S)/G(O) subunit gamma-5 [K04542]
  GNG7 (119950548): guanine nucleotide-binding protein G(I)/G(S)/G(O) subunit gamma-7 [K04543]
  GNG8 (119945718): guanine nucleotide-binding protein G(I)/G(S)/G(O) subunit gamma-8 [K04544]
  GNG10 (119948820): guanine nucleotide-binding protein G(I)/G(S)/G(O) subunit gamma-10 [K04545]
  119919731: guanine nucleotide-binding protein G(I)/G(S)/G(O) subunit gamma-11 [K04546]
  GNG13 (119942002): guanine nucleotide-binding protein G(I)/G(S)/G(O) subunit gamma-13 [K04547]
  GNGT1 (119922408): guanine nucleotide-binding protein G(T) subunit gamma-T1 [K04548]
  GNGT2 (119935083): guanine nucleotide-binding protein G(I)/G(S)/G(O) subunit gamma-T2 [K04549]
  GABBR1 (119923144): gamma-aminobutyric acid type B receptor [K04615]
  GABBR2 (119948805): gamma-aminobutyric acid type B receptor [K04615]
  GNAI1 (119920815): guanine nucleotide-binding protein G(i) subunit alpha [K04630]
  GNAI3 (119930569): guanine nucleotide-binding protein G(i) subunit alpha [K04630]
  GNAI2 (119950279): guanine nucleotide-binding protein G(i) subunit alpha [K04630]
  CACNA1B (119946482): voltage-dependent calcium channel N type alpha-1B [K04849]
  KCNJ3 (119932254): potassium inwardly-rectifying channel subfamily J member 3 [K04997]
  KCNJ5 (119935218): potassium inwardly-rectifying channel subfamily J member 5 [K04999]
  KCNJ6 (119940366): potassium inwardly-rectifying channel subfamily J member 6 [K05000]
  KCNJ9 (119947126): potassium inwardly-rectifying channel subfamily J member 9 [K05002]
  GABRA1 (119919483): gamma-aminobutyric acid receptor subunit alpha [K05175]
  GABRA6 (119919692): gamma-aminobutyric acid receptor subunit alpha [K05175]
  GABRA3 (119929663): gamma-aminobutyric acid receptor subunit alpha [K05175]
  GABRA5 (119940168): gamma-aminobutyric acid receptor subunit alpha [K05175]
  GABRA4 (119947599): gamma-aminobutyric acid receptor subunit alpha [K05175]
  GABRA2 (119947655): gamma-aminobutyric acid receptor subunit alpha [K05175]
  GABRB2 (119919452): gamma-aminobutyric acid receptor subunit beta [K05181]
  GABRB3 (119940170): gamma-aminobutyric acid receptor subunit beta [K05181]
  GABRD (119928589): gamma-aminobutyric acid receptor subunit delta [K05184]
  GABRE (119929881): gamma-aminobutyric acid receptor subunit epsilon [K05185]
  GABRG2 (119919562): gamma-aminobutyric acid receptor subunit gamma [K05186]
  GABRG3 (119940224): gamma-aminobutyric acid receptor subunit gamma [K05186]
  GABRG1 (119947563): gamma-aminobutyric acid receptor subunit gamma [K05186]
  GABRP (119919681): gamma-aminobutyric acid receptor subunit pi [K05189]
  119940860: gamma-aminobutyric acid receptor subunit rho [K05190]
  GABRR1 (119940874): gamma-aminobutyric acid receptor subunit rho [K05190]
  GABRQ (119929833): gamma-aminobutyric acid receptor subunit theta [K05192]
  ADCY1 (119940015): adenylate cyclase 1 [K08041; EC 4.6.1.1]
  ADCY2 (119948923): adenylate cyclase 2 [K08042; EC 4.6.1.1]
  ADCY3 (119949275): adenylate cyclase 3 [K08043; EC 4.6.1.1]
  ADCY4 (119920895): adenylate cyclase 4 [K08044; EC 4.6.1.1]
  ADCY5 (119932261): adenylate cyclase 5 [K08045; EC 4.6.1.1]
  ADCY6 (119933229): adenylate cyclase 6 [K08046; EC 4.6.1.1]
  ADCY7 (119934308): adenylate cyclase 7 [K08047; EC 4.6.1.1]
  ADCY8 (119940268): adenylate cyclase 8 [K08048; EC 4.6.1.1]
  ADCY9 (119942302): adenylate cyclase 9 [K08049; EC 4.6.1.1]
  GRK4 (119927004): G protein-coupled receptor kinase [K08291; EC 2.7.11.16]
  GRK5 (119938328): G protein-coupled receptor kinase [K08291; EC 2.7.11.16]
  GRK6 (119949251): G protein-coupled receptor kinase [K08291; EC 2.7.11.16]
  PDE4B (119933082): cAMP-specific phosphodiesterase 4 [K13293; EC 3.1.4.53]
  PDE4D (119944496): cAMP-specific phosphodiesterase 4 [K13293; EC 3.1.4.53]
  PDE4A (119949358): cAMP-specific phosphodiesterase 4 [K13293; EC 3.1.4.53]
  PDE4C (119950140): cAMP-specific phosphodiesterase 4 [K13293; EC 3.1.4.53]
  PDE3B (119943276): cGMP-inhibited 3',5'-cyclic phosphodiesterase B [K13296; EC 3.1.4.17]
  PDE11A (119932585): dual 3',5'-cyclic-AMP and -GMP phosphodiesterase 11 [K13298; EC 3.1.4.17, 3.1.4.35]
  PDE1A (119932232): calcium/calmodulin-dependent 3',5'-cyclic nucleotide phosphodiesterase [K13755; EC 3.1.4.17]
  PDE1C (119946616): calcium/calmodulin-dependent 3',5'-cyclic nucleotide phosphodiesterase [K13755; EC 3.1.4.17]
  SLC32A1 (119931840): solute carrier family 32 (vesicular inhibitory amino acid transporter) [K15015]
  PDE2A (119945487): cGMP-dependent 3',5'-cyclic phosphodiesterase [K18283; EC 3.1.4.17]
  PDE7B (119919909): high affinity cAMP-specific 3',5'-cyclic phosphodiesterase 7 [K18436; EC 3.1.4.53]
  PDE7A (119945389): high affinity cAMP-specific 3',5'-cyclic phosphodiesterase 7 [K18436; EC 3.1.4.53]
  PDE8B (119944600): high affinity cAMP-specific and IBMX-insensitive 3',5'-cyclic phosphodiesterase 8 [K18437; EC 3.1.4.53]
  PDE8A (119945822): high affinity cAMP-specific and IBMX-insensitive 3',5'-cyclic phosphodiesterase 8 [K18437; EC 3.1.4.53]
  PDE10A (119947588): cAMP and cAMP-inhibited cGMP 3',5'-cyclic phosphodiesterase 10 [K18438; EC 3.1.4.17, 3.1.4.35]
  PDE3A (119939404): cGMP-inhibited 3',5'-cyclic phosphodiesterase A [K19021; EC 3.1.4.17]
  PRKCB (119941816): classical protein kinase C beta type [K19662; EC 2.7.11.13]
  PRKCG (119933556): classical protein kinase C gamma type [K19663; EC 2.7.11.13]
